Vesicle trafficking > ER export trafficking > Coat protein II (COPII) coatomer machinery > coat protein complex > Sec23/24 cargo adaptor subcomplex
Oryza sativa ssp. japonica, MapMan bin assignment (PLAZA 5.0)

Identifier: 22.1.1.1.3
Parent bin: Vesicle trafficking > ER export trafficking > Coat protein II (COPII) coatomer machinery > coat protein complex
Child terms with annotated genes: Vesicle trafficking > ER export trafficking > Coat protein II (COPII) coatomer machinery > coat protein complex > Sec23/24 cargo adaptor subcomplex > component Sec23 (4); Vesicle trafficking > ER export trafficking > Coat protein II (COPII) coatomer machinery > coat protein complex > Sec23/24 cargo adaptor subcomplex > component Sec24 (3)

Vesicle trafficking > ER export trafficking > Coat protein II (COPII) coatomer machinery > coat protein complex > Sec23/24 cargo adaptor subcomplex > component Sec23 (4):
LOC4334068 LOC4345819 LOC4347283 LOC4350403

Vesicle trafficking > ER export trafficking > Coat protein II (COPII) coatomer machinery > coat protein complex > Sec23/24 cargo adaptor subcomplex > component Sec24 (3):
LOC4334998 LOC4350517 LOC4352115
